Cell cycle organisation > cytokinesis > phragmoplast microtubule organization > microtubule-associated protein (MAP65-3)
Hordeum vulgare, MapMan bin assignment (PLAZA 5.0)

Identifier: 13.4.3.5
Parent bin: Cell cycle organisation > cytokinesis > phragmoplast microtubule organization

Genes assigned to this bin (2):
- Horvu_MOREX_1H01G542600
- Horvu_MOREX_3H01G375500
